Transport, extracellular in Zunongwangia mangrovi DSM 24499
Subsystem of EMBL GEMs Zunongwangia mangrovi DSM 24499, a genome-scale metabolic model of Zunongwangia mangrovi DSM 24499. It holds 32 reactions and 28 genes.
The model file names no subsystems; reactions are grouped by the subsystem or pathway that their identifiers have in BiGG, VMH, KEGG or MetaCyc, so a group may be only a fragment of its pathway.

reaction | equation | compartment | EC | gene rule | PMID
4 aminobutyrate reversible transport in via proton symport | 4-Aminobutanoate [extracellular space] + H+ [extracellular space] ⇌ 4-Aminobutanoate [cytosol] + H+ [cytosol] | several | - | - | -
Acetaldehyde reversible transport | Acetaldehyde [extracellular space] ⇌ Acetaldehyde [cytosol] | several | - | none (spontaneous) | -
L alanine reversible transport via proton symport | L-Alanine [extracellular space] + H+ [extracellular space] ⇌ L-Alanine [cytosol] + H+ [cytosol] | several | - | WP_092544165.1 | -
Alanine-Sodium symporter | L-Alanine [extracellular space] + Sodium [extracellular space] → L-Alanine [cytosol] + Sodium [cytosol] | several | - | WP_092544127.1 or WP_092544165.1 | -
Choline transport via proton symport | Choline [extracellular space] + H+ [extracellular space] ⇌ Choline [cytosol] + H+ [cytosol] | several | - | WP_092543489.1 | -
CO2 transporter via diffusion | CO2 [extracellular space] ⇌ CO2 [cytosol] | several | - | none (spontaneous) | -
Deoxyadenosine transport in via proton symport | Deoxyadenosine [extracellular space] + H+ [extracellular space] → Deoxyadenosine [cytosol] + H+ [cytosol] | several | - | WP_092540360.1 | -
Deoxycytidine transport in via proton symport | Deoxycytidine [extracellular space] + H+ [extracellular space] → Deoxycytidine [cytosol] + H+ [cytosol] | several | - | WP_092540360.1 | -
Deoxyuridine transport in via proton symport | Deoxyuridine [extracellular space] + H+ [extracellular space] → Deoxyuridine [cytosol] + H+ [cytosol] | several | - | WP_092540360.1 | -
L-fucose transport via proton symport | L-Fucose [extracellular space] + H+ [extracellular space] ⇌ L-Fucose [cytosol] + H+ [cytosol] | several | - | WP_092542731.1 | -
D-glucose transport in via proton symport | D-Glucose [extracellular space] + H+ [extracellular space] → D-Glucose [cytosol] + H+ [cytosol] | several | - | WP_092539497.1 or WP_092544349.1 | -
Glyceraldehyde facilitated diffusion | D-Glyceraldehyde [extracellular space] ⇌ D-Glyceraldehyde [cytosol] | several | - | WP_092540297.1 | -
Glycolate transport via proton symport, reversible | Glycolate [extracellular space] + H+ [extracellular space] ⇌ Glycolate [cytosol] + H+ [cytosol] | several | - | - | -
Glycerol transport via channel | Glycerol [cytosol] ⇌ Glycerol [extracellular space] | several | - | WP_092540297.1 | -
Glycine reversible transport via proton symport | Glycine [extracellular space] + H+ [extracellular space] ⇌ Glycine [cytosol] + H+ [cytosol] | several | - | WP_092544165.1 | -
H2O transport via diffusion | H2O [extracellular space] ⇌ H2O [cytosol] | several | - | none (spontaneous) | -
H2St | Hydrogen sulfide [extracellular space] ⇌ Hydrogen sulfide [cytosol] | several | - | none (spontaneous) | -
Potassium reversible transport  via proton symport | H+ [extracellular space] + Potassium [extracellular space] → H+ [cytosol] + Potassium [cytosol] | several | - | WP_092540165.1 or WP_092542248.1 or WP_092543327.1 or WP_092543449.1 or (WP_092543447.1 and WP_092543449.1) | -
Lactose transport via proton symport | H+ [extracellular space] + Lactose [extracellular space] ⇌ H+ [cytosol] + Lactose [cytosol] | several | - | - | -
L lactate reversible transport via proton symport | H+ [extracellular space] + L-Lactate [extracellular space] ⇌ H+ [cytosol] + L-Lactate [cytosol] | several | - | - | -
Melibiose transport in via symport | H+ [extracellular space] + Melibiose [extracellular space] → H+ [cytosol] + Melibiose [cytosol] | several | - | - | -
Sodium proton antiporter  HNA is 11 | Sodium [cytosol] + H+ [extracellular space] → H+ [cytosol] + Sodium [extracellular space] | several | - | WP_084841169.1 or WP_092540055.1 or WP_092540056.1 or WP_092540057.1 or WP_092540058.1 or WP_092540059.1 or WP_092540060.1 or WP_092541139.1 or WP_092541997.1 | -
Ammonia reversible transport | Ammonium [extracellular space] ⇌ Ammonium [cytosol] | several | - | WP_092541660.1 (can also be spontaneous) | -
O2 transport  diffusion | O2 [extracellular space] ⇌ O2 [cytosol] | several | - | none (spontaneous) | -
Phosphate reversible transport via symport | H+ [extracellular space] + Phosphate [extracellular space] ⇌ H+ [cytosol] + Phosphate [cytosol] | several | - | WP_092540249.1 | -
Pantothenate sodium symporter | Sodium [extracellular space] + (R)-Pantothenate [extracellular space] ⇌ Sodium [cytosol] + (R)-Pantothenate [cytosol] | several | - | WP_092542807.1 | -
L proline reversible transport via proton symport | H+ [extracellular space] + L-Proline [extracellular space] ⇌ H+ [cytosol] + L-Proline [cytosol] | several | - | WP_092540233.1 | -
Na+/Proline-L symporter | Sodium [extracellular space] + L-Proline [extracellular space] → Sodium [cytosol] + L-Proline [cytosol] | several | - | WP_092544434.1 | -
SO4t4 2 | 2 Sodium [extracellular space] + Sulfate [extracellular space] → 2 Sodium [cytosol] + Sulfate [cytosol] | several | - | WP_092539491.1 | -
Thiamine transport in via proton symport | H+ [extracellular space] + Thiamin [extracellular space] → H+ [cytosol] + Thiamin [cytosol] | several | - | - | -
Urea transport via facilitate diffusion | Urea [extracellular space] ⇌ Urea [cytosol] | several | - | WP_092540297.1 | -
Uridine transport in via proton symport | H+ [extracellular space] + Uridine [extracellular space] → H+ [cytosol] + Uridine [cytosol] | several | - | WP_092540360.1 | -